Pathway: Chloroalkane and chloroalkene degradation - Pelagovum pacificum
KEGG pathway ppaf00625
Organism: Pelagovum pacificum (Prokaryotes > Bacteria > Alphaproteobacteria > Pelagovum)
Derived from the reference map by orthology, which does not show that the pathway is active here.
Class: Metabolism > Xenobiotics biodegradation and metabolism

## Reactions
- Chloroacetaldehyde => Chloroacetic acid. Chloroacetaldehyde + NAD+ + H2O <=> Chloroacetic acid + NADH + H+ (R05286, EC 1.2.1.3). Catalysed by aldehyde dehydrogenase (NAD+): I8N54_15535.
- Chloroacetic acid => Glycolate. Chloroacetic acid + H2O <=> Glycolate + Hydrochloric acid (R05287, EC 3.8.1.2). Catalysed by 2-haloacid dehalogenase: I8N54_02600.
- trans-3-Chloro-2-propene-1-ol => trans-3-Chloroallyl aldehyde. trans-3-Chloro-2-propene-1-ol + NAD+ <=> trans-3-Chloroallyl aldehyde + NADH + H+ (R05233, EC 1.1.1.1). Catalysed by S-(hydroxymethyl)glutathione dehydrogenase / alcohol dehydrogenase: I8N54_19670; alcohol dehydrogenase, propanol-preferring: I8N54_11000.
- trans-3-Chloroallyl aldehyde => trans-3-Chloroacrylic acid. trans-3-Chloroallyl aldehyde + H2O <=> trans-3-Chloroacrylic acid + 2 H+ (R05237, EC 1.2.1.3). Catalysed by aldehyde dehydrogenase (NAD+): I8N54_15535.
- cis-3-Chloro-2-propene-1-ol => cis-3-Chloroallyl aldehyde. cis-3-Chloro-2-propene-1-ol + NAD+ <=> cis-3-Chloroallyl aldehyde + NADH + H+ (R05234, EC 1.1.1.1). Catalysed by S-(hydroxymethyl)glutathione dehydrogenase / alcohol dehydrogenase: I8N54_19670; alcohol dehydrogenase, propanol-preferring: I8N54_11000.
- cis-3-Chloroallyl aldehyde => cis-3-Chloroacrylic acid. cis-3-Chloroallyl aldehyde + H2O <=> cis-3-Chloroacrylic acid + 2 H+ (R05238, EC 1.2.1.3). Catalysed by aldehyde dehydrogenase (NAD+): I8N54_15535.
